DTMP biosynthesis via salvage pathway in Pseudooceanicola spongiae

Class: Pyrimidine metabolism. Proteins placed by automatic annotation (unreviewed entries).

Sub-pathway: dTMP from thymine
Step 1 of 2: thymidine phosphorylase (EC 2.4.2.4); pyrimidine-nucleoside phosphorylase (EC 2.4.2.2). Genes: deoA (F3W81_00750, A0A7L9WI66)
  thymidine + phosphate = 2-deoxy-alpha-D-ribose 1-phosphate + thymine [RHEA:16037]
